Organism: Physcomitrium patens
Source: MapMan bin assignment (PLAZA 5.0)

Genes assigned to this bin (1):
- LOC112281572 (EID1-like F-box protein 2)

MapMan bin: Protein homeostasis > ubiquitin-proteasome system > ubiquitin-fold protein conjugation > Cullin-based ubiquitylation complexes > SKP1-CUL1-FBX (SCF) E3 ubiquitin ligase complexes > F-BOX substrate adaptor activities > substrate adaptor (EDL)
Identifier: 19.2.2.8.1.4.2
Parent bin: Protein homeostasis > ubiquitin-proteasome system > ubiquitin-fold protein conjugation > Cullin-based ubiquitylation complexes > SKP1-CUL1-FBX (SCF) E3 ubiquitin ligase complexes > F-BOX substrate adaptor activities
